Organism: Pinus taeda

Inferred computationally, by protein orthology, from the curated rice pathway; names of forms and residue numbers follow that pathway's proteins.

Steps:

Reaction 1: Expression of ARF3
Outputs: Homologues of ARF15
Takes place in: nucleoplasm
Where:
  Homologues of ARF15 = any of PITA_000012344-RA, PITA_000038221-RA

Genes (2): PITA_000012344-RA, PITA_000038221-RA

Pathway: Lateral root emergence
Plant Reactome R-PTA-9675304; GO: lateral root development (GO:0048527)

Part of: Lateral root development